PGSC0003DMG400010075 targets (part 1 of 4)
Solanum tuberosum, PlantRegMap

Method: promoter scan with the factor's binding motif, no further support

Genes with the motif in their promoter (4633):
PGSC0003DMG400018355, PGSC0003DMG400000536, PGSC0003DMG400036434, PGSC0003DMG400005473, PGSC0003DMG401017555, PGSC0003DMG400021637, PGSC0003DMG400036889, PGSC0003DMG400009276, PGSC0003DMG400030714, PGSC0003DMG402018552, PGSC0003DMG400002620, PGSC0003DMG400017771, PGSC0003DMG400008389, PGSC0003DMG400030187, PGSC0003DMG400023666, PGSC0003DMG400029983, PGSC0003DMG400028976, PGSC0003DMG400004725, PGSC0003DMG400035105, PGSC0003DMG400044032, PGSC0003DMG400012799, PGSC0003DMG400024281, PGSC0003DMG400003662, PGSC0003DMG401017626, PGSC0003DMG400008245,
PGSC0003DMG400016514, PGSC0003DMG400030181, PGSC0003DMG400035771, PGSC0003DMG402018151, PGSC0003DMG402002349, PGSC0003DMG400016045, PGSC0003DMG400021310, PGSC0003DMG400038099, PGSC0003DMG400042588, PGSC0003DMG401022530, PGSC0003DMG400016843, PGSC0003DMG400030506, PGSC0003DMG400020646, PGSC0003DMG400012313, PGSC0003DMG400035153, PGSC0003DMG400040768, PGSC0003DMG400022942, PGSC0003DMG400008956, PGSC0003DMG400026665, PGSC0003DMG400005899, PGSC0003DMG400038269, PGSC0003DMG402023851, PGSC0003DMG401007628, PGSC0003DMG400019523, PGSC0003DMG400014248,
PGSC0003DMG400017526, PGSC0003DMG400008961, PGSC0003DMG400026938, PGSC0003DMG400019432, PGSC0003DMG401028340, PGSC0003DMG400015946, PGSC0003DMG400018253, PGSC0003DMG400031108, PGSC0003DMG400027635, PGSC0003DMG400025850, PGSC0003DMG400025611, PGSC0003DMG400036701, PGSC0003DMG400017284, PGSC0003DMG400029642, PGSC0003DMG400027274, PGSC0003DMG402008903, PGSC0003DMG401023772, PGSC0003DMG400019006, PGSC0003DMG400033878, PGSC0003DMG400028949, PGSC0003DMG400013618, PGSC0003DMG400026274, PGSC0003DMG400040585, PGSC0003DMG400040200, PGSC0003DMG400046796,
PGSC0003DMG400035313, STCESA3, PGSC0003DMG400017465, PGSC0003DMG400044598, PGSC0003DMG400029050, PGSC0003DMG402009306, PGSC0003DMG400031317, PGSC0003DMG400034883, PGSC0003DMG400046329, PGSC0003DMG400029586, PGSC0003DMG400035331, PGSC0003DMG400022750, PGSC0003DMG400027967, PGSC0003DMG400043927, PGSC0003DMG400035252, PGSC0003DMG400007867, PGSC0003DMG400018589, PGSC0003DMG400011989, PGSC0003DMG400030726, PGSC0003DMG400015251, PGSC0003DMG400023390, PGSC0003DMG400009753, PGSC0003DMG400000719, PGSC0003DMG400003798, PGSC0003DMG401029471,
PGSC0003DMG402007173, PGSC0003DMG400031122, PGSC0003DMG400001433, PGSC0003DMG400016508, PGSC0003DMG400009867, PGSC0003DMG400024647, PGSC0003DMG400007835, PGSC0003DMG400045061, PGSC0003DMG400005644, PGSC0003DMG400022425, PGSC0003DMG400009340, PGSC0003DMG400042535, PGSC0003DMG400025016, PGSC0003DMG400027264, PGSC0003DMG400018667, PGSC0003DMG400009767, PGSC0003DMG400000099, PGSC0003DMG400030359, PGSC0003DMG401003156, PGSC0003DMG400042534, PGSC0003DMG400014597, PGSC0003DMG401025318, PGSC0003DMG400040138, PGSC0003DMG400026527, PGSC0003DMG400039824,
PGSC0003DMG400039864, PGSC0003DMG401021616, PGSC0003DMG400002022, PGSC0003DMG400028809, PGSC0003DMG400012226, PGSC0003DMG400032226, PGSC0003DMG400000465, PGSC0003DMG400027898, PGSC0003DMG400028959, PGSC0003DMG400038977, PGSC0003DMG400040294, PGSC0003DMG400017979, PGSC0003DMG400014827, PGSC0003DMG400018939, PGSC0003DMG400000756, PGSC0003DMG400031865, PGSC0003DMG400017390, PGSC0003DMG400021011, PGSC0003DMG400002182, PGSC0003DMG402028232, PGSC0003DMG400031349, PGSC0003DMG400004736, PGSC0003DMG400043800, PGSC0003DMG400037949, PGSC0003DMG400002517,
PGSC0003DMG400028929, PGSC0003DMG400006957, PGSC0003DMG400013858, PGSC0003DMG400014052, PGSC0003DMG400027357, PGSC0003DMG400001313, PGSC0003DMG400007150, PGSC0003DMG400024100, PGSC0003DMG400021384, PGSC0003DMG400011823, PGSC0003DMG402015527, PGSC0003DMG400029808, PGSC0003DMG400028196, PGSC0003DMG400042524, SAR2, PGSC0003DMG400021862, PGSC0003DMG400023247, PGSC0003DMG400025581, PGSC0003DMG400018104, PGSC0003DMG400026346, PGSC0003DMG400014693, PGSC0003DMG400016444, PGSC0003DMG400016892, PGSC0003DMG400021333, PGSC0003DMG400002849,
PGSC0003DMG400003331, PGSC0003DMG400021571, PGSC0003DMG400002217, PGSC0003DMG400015364, PGSC0003DMG400027041, PGSC0003DMG402031249, PGSC0003DMG400028066, PGSC0003DMG400038353, PGSC0003DMG400046661, PGSC0003DMG400038346, PGSC0003DMG400027471, PGSC0003DMG400000694, PGSC0003DMG400001851, PGSC0003DMG400024060, PGSC0003DMG400008586, PGSC0003DMG402027957, PGSC0003DMG400010556, PGSC0003DMG401030252, PGSC0003DMG400019645, PGSC0003DMG400020352, PGSC0003DMG400013314, PGSC0003DMG400011479, PGSC0003DMG400039633, PGSC0003DMG404006439, PGSC0003DMG400003984,
PGSC0003DMG402012812, PGSC0003DMG400016412, PGSC0003DMG400003863, PGSC0003DMG400045067, PGSC0003DMG400030220, PGSC0003DMG400019573, PGSC0003DMG400021997, PGSC0003DMG400001244, PGSC0003DMG400029424, PGSC0003DMG400018532, PGSC0003DMG400012234, PGSC0003DMG402012350, PGSC0003DMG400007185, PGSC0003DMG400022258, PGSC0003DMG400019396, PGSC0003DMG400041593, PGSC0003DMG400009672, PGSC0003DMG400026810, PGSC0003DMG400030053, PGSC0003DMG400004067, PGSC0003DMG400040155, PGSC0003DMG402026177, PGSC0003DMG400019816, PGSC0003DMG400031730, PGSC0003DMG400004318,
PGSC0003DMG400014678, PGSC0003DMG401028902, PGSC0003DMG400040325, PGSC0003DMG400006828, PGSC0003DMG400022413, PGSC0003DMG400012850, PGSC0003DMG400010736, PGSC0003DMG400002873, PGSC0003DMG400014740, PGSC0003DMG400002565, PGSC0003DMG400022026, PGSC0003DMG400034383, PGSC0003DMG400012481, PGSC0003DMG400023742, PGSC0003DMG400009990, PGSC0003DMG400021812, PGSC0003DMG400002021, PGSC0003DMG400039017, PGSC0003DMG400025765, PGSC0003DMG400009348, PGSC0003DMG400029856, PGSC0003DMG400013568, PGSC0003DMG400006602, PGSC0003DMG400019495, PGSC0003DMG400020827,
PGSC0003DMG400030931, PGSC0003DMG400026199, PGSC0003DMG400020929, PGSC0003DMG400043159, PGSC0003DMG400041456, PGSC0003DMG400021099, PGSC0003DMG400009349, PGSC0003DMG400041270, PGSC0003DMG400018485, PGSC0003DMG400014737, PGSC0003DMG400010730, PGSC0003DMG400034376, PGSC0003DMG400017168, PGSC0003DMG400044555, PGSC0003DMG400013660, PGSC0003DMG400021807, PGSC0003DMG400042189, PGSC0003DMG401023121, PGSC0003DMG402000527, PGSC0003DMG400034779, PGSC0003DMG400006869, PGSC0003DMG400041050, PGSC0003DMG400017889, PGSC0003DMG400029764, PGSC0003DMG400038709,
PGSC0003DMG400027129, PGSC0003DMG400027585, PGSC0003DMG400012263, PGSC0003DMG400023966, PGSC0003DMG400021404, PGSC0003DMG400016526, PGSC0003DMG400032167, PGSC0003DMG400000832, PGSC0003DMG400022658, PGSC0003DMG400034895, PGSC0003DMG400024035, PGSC0003DMG400030617, PGSC0003DMG400012606, PGSC0003DMG400031856, PGSC0003DMG400006017, PGSC0003DMG400042575, PGSC0003DMG400025472, PGSC0003DMG401020232, PGSC0003DMG400017755, PGSC0003DMG400044686, PGSC0003DMG400020572, PGSC0003DMG400019920, PGSC0003DMG400043471, PGSC0003DMG400016208, PGSC0003DMG400009341,
PGSC0003DMG400035717, PGSC0003DMG402025647, PGSC0003DMG400042805, PGSC0003DMG400027400, PGSC0003DMG400012428, PGSC0003DMG400025347, PGSC0003DMG400011025, PGSC0003DMG400000978, PGSC0003DMG400037968, PGSC0003DMG400020550, PGSC0003DMG402003285, PGSC0003DMG400046334, PGSC0003DMG400043709, PGSC0003DMG400041097, PGSC0003DMG400002086, PGSC0003DMG400002695, PGSC0003DMG400015607, PGSC0003DMG400009983, PGSC0003DMG400010499, PGSC0003DMG400018117, PGSC0003DMG402028834, PGSC0003DMG400015181, PGSC0003DMG400021658, PGSC0003DMG400041149, PGSC0003DMG400012155,
PGSC0003DMG400016715, PGSC0003DMG400009737, PGSC0003DMG402000198, PGSC0003DMG400016240, PGSC0003DMG400007199, PGSC0003DMG400001854, PGSC0003DMG400004899, PGSC0003DMG400021579, PGSC0003DMG400004981, PGSC0003DMG400037470, PGSC0003DMG400037381, PGSC0003DMG400019535, PGSC0003DMG401022115, PGSC0003DMG400010792, PGSC0003DMG400045320, PGSC0003DMG400037530, PGSC0003DMG400008408, PGSC0003DMG400007225, PGSC0003DMG401005074, PGSC0003DMG400041751, PGSC0003DMG400042301, PGSC0003DMG400041763, PGSC0003DMG400021368, PGSC0003DMG400042290, PGSC0003DMG400024685,
PGSC0003DMG400043837, PGSC0003DMG400026833, PGSC0003DMG400004580, PGSC0003DMG400029097, PGSC0003DMG400046546, PGSC0003DMG402026315, PGSC0003DMG400024740, PGSC0003DMG402030515, PGSC0003DMG400016015, PGSC0003DMG401026045, PGSC0003DMG400012756, PGSC0003DMG400015573, PGSC0003DMG400006834, PGSC0003DMG400029317, PGSC0003DMG400018227, PGSC0003DMG400016765, PGSC0003DMG400017171, PGSC0003DMG400019858, PGSC0003DMG402002797, PGSC0003DMG400014578, PGSC0003DMG400041520, PGSC0003DMG400022976, PGSC0003DMG400015985, PGSC0003DMG400010115, PGSC0003DMG400001624,
PGSC0003DMG400015467, PGSC0003DMG400011574, PGSC0003DMG400020608, PGSC0003DMG400023778, PGSC0003DMG400028703, PGSC0003DMG400027982, PGSC0003DMG400025529, PGSC0003DMG402020132, PGSC0003DMG400017369, PGSC0003DMG400036440, PGSC0003DMG400023463, PGSC0003DMG400035175, PGSC0003DMG400039576, PGSC0003DMG400020878, PGSC0003DMG400041161, PGSC0003DMG400030516, PGSC0003DMG400000415, PGSC0003DMG400022226, PGSC0003DMG400047093, PGSC0003DMG400011620, PGSC0003DMG400025856, PGSC0003DMG401020927, PGSC0003DMG402024654, PGSC0003DMG401008032, PGSC0003DMG400016267,
PGSC0003DMG400036605, PGSC0003DMG400029942, PGSC0003DMG400035412, PGSC0003DMG400002336, PGSC0003DMG400010697, PGSC0003DMG400016914, PGSC0003DMG400032537, PGSC0003DMG400035650, PGSC0003DMG400037039, PGSC0003DMG400031350, PGSC0003DMG400008708, PGSC0003DMG400021201, PGSC0003DMG400025824, PGSC0003DMG400012733, PGSC0003DMG400016140, PGSC0003DMG400014200, PGSC0003DMG402028796, PGSC0003DMG400039821, PGSC0003DMG400016457, PGSC0003DMG400015845, PGSC0003DMG400027995, PGSC0003DMG400008242, PGSC0003DMG400026632, PGSC0003DMG400016188, PGSC0003DMG400029817,
PGSC0003DMG400004588, PGSC0003DMG400025039, PGSC0003DMG400025783, PGSC0003DMG400012258, PGSC0003DMG400027573, PGSC0003DMG400040932, PGSC0003DMG400039892, PGSC0003DMG400035350, PGSC0003DMG401010796, PGSC0003DMG400026457, PGSC0003DMG402007955, PGSC0003DMG400034809, PGSC0003DMG400000718, PGSC0003DMG402011372, PGSC0003DMG400023179, PGSC0003DMG400035904, PGSC0003DMG400026529, PGSC0003DMG400021381, PGSC0003DMG400018522, PGSC0003DMG400008396, PGSC0003DMG400039686, PGSC0003DMG400035513, PGSC0003DMG400044432, PGSC0003DMG400037041, PGSC0003DMG400001599,
PGSC0003DMG400019506, PGSC0003DMG400012952, PGSC0003DMG400026336, PGSC0003DMG400038940, PGSC0003DMG400013574, PGSC0003DMG400011068, PGSC0003DMG400003217, PGSC0003DMG400023355, PGSC0003DMG400024127, PGSC0003DMG400028421, PGSC0003DMG402016396, PGSC0003DMG400014573, PGSC0003DMG400035488, PGSC0003DMG400045009, PGSC0003DMG400046818, PGSC0003DMG400014607, PGSC0003DMG400000139, PGSC0003DMG401011802, PGSC0003DMG400004195, PGSC0003DMG400045616, PGSC0003DMG400016262, PGSC0003DMG400006388, PGSC0003DMG400022889, PGSC0003DMG400000178, PGSC0003DMG400012201,
PGSC0003DMG400021390, PGSC0003DMG400020580, PGSC0003DMG400010434, PGSC0003DMG400041975, PGSC0003DMG400016779, PGSC0003DMG400028318, PGSC0003DMG400024829, PGSC0003DMG400041613, PGSC0003DMG400043961, PGSC0003DMG400019112, PGSC0003DMG400014749, PGSC0003DMG400030691, PGSC0003DMG400021591, PGSC0003DMG400018581, PGSC0003DMG400045099, PGSC0003DMG400010378, PGSC0003DMG400013663, PGSC0003DMG400035223, PGSC0003DMG400028306, PGSC0003DMG400030722, PGSC0003DMG400020427, PGSC0003DMG402013639, PGSC0003DMG400000905, PGSC0003DMG400018394, PGSC0003DMG400012505,
PGSC0003DMG400008501, PGSC0003DMG400003642, PGSC0003DMG400023141, PGSC0003DMG400009966, PGSC0003DMG400009232, PGSC0003DMG400039395, PGSC0003DMG401003010, PGSC0003DMG400041407, PGSC0003DMG400014869, PGSC0003DMG400015020, PGSC0003DMG400024539, PGSC0003DMG400010656, PGSC0003DMG400026847, PGSC0003DMG400024992, PGSC0003DMG400029336, PGSC0003DMG400026494, PGSC0003DMG400005358, PGSC0003DMG400010443, PGSC0003DMG400046117, PGSC0003DMG400022753, PGSC0003DMG400015857, PGSC0003DMG400032123, PGSC0003DMG400005042, PGSC0003DMG400038478, PGSC0003DMG400000325,
PGSC0003DMG400027892, PGSC0003DMG400027782, MLO, PGSC0003DMG400022338, PGSC0003DMG400022469, PGSC0003DMG404025785, PGSC0003DMG400018466, PGSC0003DMG400014919, PGSC0003DMG400016530, PGSC0003DMG400027669, PGSC0003DMG400016776, PGSC0003DMG400024993, PGSC0003DMG400038024, PGSC0003DMG400002136, PGSC0003DMG400024363, PGSC0003DMG400007288, PGSC0003DMG400040606, PGSC0003DMG400028139, PGSC0003DMG400002575, PGSC0003DMG400024945, PGSC0003DMG400019502, PGSC0003DMG400018452, PGSC0003DMG400037350, PGSC0003DMG400042364, PGSC0003DMG400002763,
PGSC0003DMG400008099, PGSC0003DMG401026315, PGSC0003DMG401024183, PGSC0003DMG400023248, PGSC0003DMG400013771, PGSC0003DMG400003202, PGSC0003DMG400017697, PGSC0003DMG400011014, PGSC0003DMG401025391, PGSC0003DMG400010839, PGSC0003DMG400031103, PGSC0003DMG400001777, PGSC0003DMG400026161, PGSC0003DMG400016126, PGSC0003DMG401012324, PGSC0003DMG400042360, PGSC0003DMG400016820, PGSC0003DMG400014463, PGSC0003DMG400042449, PGSC0003DMG400046724, PGSC0003DMG400024228, PGSC0003DMG402030920, PGSC0003DMG400040992, PGSC0003DMG402012327, PGSC0003DMG400043572,
PGSC0003DMG400041692, PGSC0003DMG400006198, PGSC0003DMG404000594, PGSC0003DMG400008150, PGSC0003DMG400020225, PGSC0003DMG400013585, PGSC0003DMG400044910, PGSC0003DMG400023497, PGSC0003DMG400019128, PGSC0003DMG401026197, PGSC0003DMG400013547, PGSC0003DMG400013524, PGSC0003DMG400042114, PGSC0003DMG401031202, PGSC0003DMG400002433, PGSC0003DMG400016293, PGSC0003DMG400008504, PGSC0003DMG403030532, PGSC0003DMG400033931, PGSC0003DMG400011789, PGSC0003DMG400000341, PGSC0003DMG400042184, PGSC0003DMG400000251, PGSC0003DMG400016930, PGSC0003DMG400003773,
PGSC0003DMG400003139, PGSC0003DMG400036183, PGSC0003DMG400026957, PGSC0003DMG400002201, PGSC0003DMG400027771, PGSC0003DMG400008733, PGSC0003DMG400021969, PGSC0003DMG400042914, PGSC0003DMG400026147, PGSC0003DMG400046101, PGSC0003DMG400015313, PGSC0003DMG400040487, PGSC0003DMG400005456, PGSC0003DMG402023841, PGSC0003DMG400006746, PGSC0003DMG400034591, PGSC0003DMG400024703, PGSC0003DMG400012333, PGSC0003DMG400037762, PGSC0003DMG401030529, PGSC0003DMG400024494, PGSC0003DMG400022305, PGSC0003DMG400027380, PGSC0003DMG400030340, PGSC0003DMG400005545,
PGSC0003DMG400011798, PGSC0003DMG400037304, PGSC0003DMG400020552, PGSC0003DMG400036556, PGSC0003DMG400007951, PGSC0003DMG400040333, PGSC0003DMG400021523, PGSC0003DMG400007879, PGSC0003DMG402016626, PGSC0003DMG400003315, PGSC0003DMG400000231, PGSC0003DMG400034460, PGSC0003DMG400043854, PGSC0003DMG400022860, PGSC0003DMG400001696, PGSC0003DMG400042612, PGSC0003DMG400018861, PGSC0003DMG400037616, PGSC0003DMG400026986, PGSC0003DMG400004771, PGSC0003DMG400000715, PGSC0003DMG400004628, PGSC0003DMG400008979, PGSC0003DMG401021252, PGSC0003DMG400034923,
PGSC0003DMG400038505, PGSC0003DMG401005575, PGSC0003DMG400042969, PGSC0003DMG400045046, PGSC0003DMG402002548, PGSC0003DMG400006176, PGSC0003DMG400007228, PGSC0003DMG400046515, PGSC0003DMG400019214, PGSC0003DMG400012198, PGSC0003DMG402026622, PGSC0003DMG400027715, PGSC0003DMG400027891, PGSC0003DMG400041657, PGSC0003DMG400016325, PGSC0003DMG400031463, PGSC0003DMG400022116, PGSC0003DMG400042134, PGSC0003DMG400013549, PGSC0003DMG400006438, PGSC0003DMG400017721, PGSC0003DMG400027335, PGSC0003DMG400043889, PGSC0003DMG400017764, PGSC0003DMG400005618,
PGSC0003DMG400019178, PGSC0003DMG400035047, PGSC0003DMG400023534, PGSC0003DMG400032222, PGSC0003DMG400000359, PGSC0003DMG400021509, PGSC0003DMG400027641, PGSC0003DMG400020252, PGSC0003DMG400005849, PGSC0003DMG400017386, PGSC0003DMG400031424, PGSC0003DMG400009163, PGSC0003DMG401016958, PGSC0003DMG400047171, PGSC0003DMG400028354, PGSC0003DMG400042642, PGSC0003DMG400000336, PGSC0003DMG400039582, PGSC0003DMG400031136, PGSC0003DMG400043811, PGSC0003DMG400013656, PGSC0003DMG400025967, PGSC0003DMG400042689, PGSC0003DMG400005972, PGSC0003DMG400028274,
PGSC0003DMG400026493, PGSC0003DMG400019979, PGSC0003DMG400020858, PGSC0003DMG400007350, PGSC0003DMG400019212, PGSC0003DMG400010663, PGSC0003DMG400028845, PGSC0003DMG400022424, PGSC0003DMG400037348, PGSC0003DMG400004314, PGSC0003DMG400002774, PGSC0003DMG401014852, PGSC0003DMG400012556, PGSC0003DMG400002044, PGSC0003DMG400021832, PGSC0003DMG400027013, PGSC0003DMG400016606, PGSC0003DMG400032242, PGSC0003DMG401022167, PGSC0003DMG400039412, PGSC0003DMG400029193, PGSC0003DMG400016741, PGSC0003DMG400002681, PGSC0003DMG400026515, PGSC0003DMG400033914,
PGSC0003DMG400010967, PGSC0003DMG400022079, PGSC0003DMG400021831, PGSC0003DMG402032547, PGSC0003DMG400027951, PGSC0003DMG400039801, PGSC0003DMG400002821, PGSC0003DMG400004317, PGSC0003DMG400015850, PGSC0003DMG401013522, PGSC0003DMG400043171, PGSC0003DMG400001717, PGSC0003DMG400031519, PGSC0003DMG400043780, PGSC0003DMG400033078, PGSC0003DMG400020167, PGSC0003DMG400037498, PGSC0003DMG400029845, PGSC0003DMG401024957, PGSC0003DMG400004129, PGSC0003DMG400043380, PGSC0003DMG400018141, PGSC0003DMG400030880, PGSC0003DMG400011098, PGSC0003DMG402016434,
PGSC0003DMG400010520, PGSC0003DMG400017915, PGSC0003DMG400014628, PGSC0003DMG400039819, PGSC0003DMG400031346, PGSC0003DMG400014792, PGSC0003DMG400034625, PGSC0003DMG401017153, PGSC0003DMG400001708, PGSC0003DMG400011976, PGSC0003DMG402010311, PGSC0003DMG400000486, PGSC0003DMG400025087, PGSC0003DMG400034542, PGSC0003DMG400035370, PGSC0003DMG400026201, PGSC0003DMG400044878, PGSC0003DMG400011013, PGSC0003DMG400014645, PGSC0003DMG400020046, PGSC0003DMG400000675, PGSC0003DMG400005497, PGSC0003DMG400028517, PGSC0003DMG400040885, PGSC0003DMG400031541,
PGSC0003DMG401000056, PGSC0003DMG400004015, PGSC0003DMG401014557, PGSC0003DMG400027006, PGSC0003DMG400007860, PGSC0003DMG402023504, PGSC0003DMG400027570, PGSC0003DMG400006907, PGSC0003DMG400043682, PGSC0003DMG400039995, PGSC0003DMG400007387, PGSC0003DMG402004292, PGSC0003DMG400023499, PGSC0003DMG400019320, PGSC0003DMG400045749, PGSC0003DMG400034421, PGSC0003DMG400000277, PGSC0003DMG400000088, PGSC0003DMG400003680, PGSC0003DMG400012336, PGSC0003DMG400001453, PGSC0003DMG400018408, PGSC0003DMG400018235, PGSC0003DMG400018410, PGSC0003DMG400018282,
PGSC0003DMG400011256, PGSC0003DMG400005974, PGSC0003DMG400029664, PGSC0003DMG400017261, PGSC0003DMG400009006, PGSC0003DMG400045139, PGSC0003DMG400013717, PGSC0003DMG400044778, PGSC0003DMG401015928, PGSC0003DMG400026005, PGSC0003DMG401015240, PGSC0003DMG400013719, PGSC0003DMG400022409, PGSC0003DMG400011801, PGSC0003DMG400006795, PGSC0003DMG400027109, PGSC0003DMG401019151, PGSC0003DMG400039666, PGSC0003DMG400006878, PGSC0003DMG400017737, PGSC0003DMG400025283, PGSC0003DMG400032135, PGSC0003DMG402017980, PGSC0003DMG400016033, PGSC0003DMG401011204,
PGSC0003DMG400012765, PGSC0003DMG400043512, PGSC0003DMG400014320, PGSC0003DMG402003297, PGSC0003DMG400029898, PGSC0003DMG402000594, PGSC0003DMG400040526, PGSC0003DMG400023287, PGSC0003DMG400027683, PGSC0003DMG400017617, PGSC0003DMG400006368, PGSC0003DMG400026442, PGSC0003DMG400008846, PGSC0003DMG402027528, PGSC0003DMG400019164, PGSC0003DMG400012472, PGSC0003DMG400004775, PGSC0003DMG400002246, PGSC0003DMG400041506, PGSC0003DMG400019206, PGSC0003DMG400014935, PGSC0003DMG400040732, PGSC0003DMG400007207, PGSC0003DMG400014779, PGSC0003DMG400025217,
PGSC0003DMG400035522, PGSC0003DMG400029720, PGSC0003DMG400004838, PGSC0003DMG400019482, PGSC0003DMG400020740, PGSC0003DMG402008334, PGSC0003DMG400042828, PGSC0003DMG400043815, PGSC0003DMG403025788, PGSC0003DMG400002096, PGSC0003DMG402017239, PGSC0003DMG400038283, PGSC0003DMG400032521, PGSC0003DMG400046077, PGSC0003DMG402009189, PGSC0003DMG400024970, PGSC0003DMG400027207, PGSC0003DMG402005932, PGSC0003DMG400000983, PGSC0003DMG400002696, PGSC0003DMG400020080, PGSC0003DMG400033030, PGSC0003DMG400002237, PGSC0003DMG400035291, PGSC0003DMG400037612,
PGSC0003DMG400003216, PGSC0003DMG400004698, PGSC0003DMG400021624, PGSC0003DMG403011681, PGSC0003DMG400020380, PGSC0003DMG401000057, PGSC0003DMG400043796, PGSC0003DMG400024753, PGSC0003DMG400012385, PGSC0003DMG400024658, PGSC0003DMG400001218, PGSC0003DMG400042129, PGSC0003DMG401006809, PGSC0003DMG400006898, PGSC0003DMG400007961, PGSC0003DMG400029807, PGSC0003DMG402028496, PGSC0003DMG400027897, PGSC0003DMG400011203, PGSC0003DMG400023110, PGSC0003DMG401026985, PGSC0003DMG400019283, PGSC0003DMG400014288, PGSC0003DMG400008754, PGSC0003DMG401016626,
PGSC0003DMG400027950, PGSC0003DMG400013638, PGSC0003DMG400037847, PGSC0003DMG402002771, PGSC0003DMG400006936, PGSC0003DMG400010038, PGSC0003DMG400003701, PGSC0003DMG400020681, PGSC0003DMG400019505, PGSC0003DMG400033615, PGSC0003DMG400018482, PGSC0003DMG403026197, PGSC0003DMG400026385, PGSC0003DMG400043891, PGSC0003DMG400038970, PGSC0003DMG400025789, PGSC0003DMG400000552, PGSC0003DMG400028167, PGSC0003DMG402000674, PGSC0003DMG400006393, PGSC0003DMG400032508, PGSC0003DMG400022313, PGSC0003DMG400026470, PGSC0003DMG400035190, PGSC0003DMG400003897,
PGSC0003DMG400018465, PGSC0003DMG400011721, PGSC0003DMG400040539, PGSC0003DMG400041137, PGSC0003DMG400021350, PGSC0003DMG400034391, PGSC0003DMG400009509, PGSC0003DMG400015884, PGSC0003DMG400019618, PGSC0003DMG400026262, PGSC0003DMG400029800, PGSC0003DMG400008143, PGSC0003DMG400014163, PGSC0003DMG400031296, PGSC0003DMG400022166, PGSC0003DMG400015747, PGSC0003DMG400013318, PGSC0003DMG400003869, PGSC0003DMG401000526, PGSC0003DMG400039495, PGSC0003DMG400025078, PGSC0003DMG400028321, PGSC0003DMG400000663, PGSC0003DMG401017414, PGSC0003DMG400005501,
PGSC0003DMG400003045, PGSC0003DMG400007920, PGSC0003DMG400027670, PGSC0003DMG400003615, PGSC0003DMG400045298, PGSC0003DMG400020165, PGSC0003DMG400011084, PGSC0003DMG400039782, PGSC0003DMG400027919, PGSC0003DMG400003043, PGSC0003DMG400019362, PGSC0003DMG400035697, PGSC0003DMG400027359, PGSC0003DMG400030951, PGSC0003DMG400015551, PGSC0003DMG400029738, PGSC0003DMG400024300, PGSC0003DMG400027183, PGSC0003DMG400013378, PGSC0003DMG400000738, PGSC0003DMG400036117, PGSC0003DMG400028811, PGSC0003DMG400016502, PGSC0003DMG400031087, PGSC0003DMG400008629,
PGSC0003DMG401030570, PGSC0003DMG400025612, PGSC0003DMG400014592, PGSC0003DMG401026043, PGSC0003DMG400010999, PGSC0003DMG400006081, PGSC0003DMG400044151, PGSC0003DMG400009947, PGSC0003DMG402010693, PGSC0003DMG400035827, PGSC0003DMG400023490, PGSC0003DMG400027534, PGSC0003DMG400007850, PGSC0003DMG400045134, PGSC0003DMG400046044, PGSC0003DMG400027853, PGSC0003DMG400012344, PGSC0003DMG400023392, PGSC0003DMG400014159, PGSC0003DMG400011817, PGSC0003DMG400005896, PGSC0003DMG400024029, PGSC0003DMG400015450, PGSC0003DMG400019786, PGSC0003DMG400034096,
PGSC0003DMG400030719, PGSC0003DMG400024591, PGSC0003DMG400026808, PGSC0003DMG400038560, PGSC0003DMG400039933, PGSC0003DMG400027854, PGSC0003DMG400025538, PGSC0003DMG401008055, PGSC0003DMG400005936, PGSC0003DMG400035186, PGSC0003DMG401014059, PGSC0003DMG400021684, PGSC0003DMG400007716, PGSC0003DMG400046804, PGSC0003DMG400030327, PGSC0003DMG400034994, PGSC0003DMG400029697, PGSC0003DMG400000821, PGSC0003DMG400008774, PGSC0003DMG400017758, PGSC0003DMG400018499, PGSC0003DMG400011171, PGSC0003DMG400017577, PGSC0003DMG400002768, PGSC0003DMG400029971,
PGSC0003DMG400000487, PGSC0003DMG400017156, PGSC0003DMG400017304, PGSC0003DMG400047234, PGSC0003DMG400007797, PGSC0003DMG400035124, PGSC0003DMG400006440, PGSC0003DMG400022891, PGSC0003DMG401028565, PGSC0003DMG400001697, PGSC0003DMG400017777, PGSC0003DMG400009446, PGSC0003DMG400027130, PGSC0003DMG401018380, PGSC0003DMG400023265, PGSC0003DMG400002832, PGSC0003DMG400016811, PGSC0003DMG400043501, PGSC0003DMG400031053, PGSC0003DMG400012802, PGSC0003DMG400042443, PGSC0003DMG401007333, PGSC0003DMG400016478, PGSC0003DMG400007560, PGSC0003DMG400020556,
PGSC0003DMG400031329, PGSC0003DMG400013974, PGSC0003DMG400014174, PGSC0003DMG400047336, PGSC0003DMG400038523, PGSC0003DMG400018481, PGSC0003DMG400033120, PGSC0003DMG400008023, PGSC0003DMG400006570, PGSC0003DMG400025121, PGSC0003DMG400015337, PGSC0003DMG403009622, PGSC0003DMG400008932, PGSC0003DMG400041970, PGSC0003DMG400025416, PGSC0003DMG400007832, PGSC0003DMG402003567, PGSC0003DMG402026994, PGSC0003DMG400036243, PGSC0003DMG400019873, PGSC0003DMG400047330, PGSC0003DMG400021909, PGSC0003DMG400024717, PGSC0003DMG400004391, PGSC0003DMG400011745,
PGSC0003DMG400014979, PGSC0003DMG400027057, PGSC0003DMG400005626, PGSC0003DMG400018451, PGSC0003DMG400041481, PGSC0003DMG400003061, PGSC0003DMG400000191, PGSC0003DMG400024290, PGSC0003DMG400027002, PGSC0003DMG400008124, PGSC0003DMG400006487, PGSC0003DMG400026145, PGSC0003DMG400015742, PGSC0003DMG400004209, PGSC0003DMG402002240, PGSC0003DMG401023109, PGSC0003DMG400001223, PGSC0003DMG402007625, PGSC0003DMG401003505, PGSC0003DMG400007247, PGSC0003DMG400003057, PGSC0003DMG400018182, PGSC0003DMG400006423, PGSC0003DMG400016730, PGSC0003DMG400011619,
PGSC0003DMG400003826, PGSC0003DMG400028893, PGSC0003DMG400019511, PGSC0003DMG400030429, PGSC0003DMG400034699, PGSC0003DMG400028422, PGSC0003DMG400040504, PGSC0003DMG400038085, PGSC0003DMG400041652, PGSC0003DMG400019706, PGSC0003DMG400001816, PGSC0003DMG402030716, PGSC0003DMG400042758, PGSC0003DMG400036921, PGSC0003DMG400013498, PGSC0003DMG400016441, PGSC0003DMG400011317, PGSC0003DMG400021105, PGSC0003DMG400018199, PGSC0003DMG400013285, PGSC0003DMG400010609, PGSC0003DMG400000296, PGSC0003DMG400012221, PGSC0003DMG400004945, PGSC0003DMG401028626,
PGSC0003DMG400025511, PGSC0003DMG400045020, PGSC0003DMG400009964, PGSC0003DMG400008527, PGSC0003DMG400004657, PGSC0003DMG400046978, PGSC0003DMG400015207, PGSC0003DMG400019247, PGSC0003DMG400010167, PGSC0003DMG400026933, PGSC0003DMG400046575, PGSC0003DMG400004061, PGSC0003DMG400019721, PGSC0003DMG400006647, PGSC0003DMG400018232, PGSC0003DMG402000526, PGSC0003DMG400031465, PGSC0003DMG400013720, PGSC0003DMG400016520, PGSC0003DMG400034976, PGSC0003DMG400011483, PGSC0003DMG400020506, PGSC0003DMG400039862, PGSC0003DMG400002539, PGSC0003DMG400022699,
PGSC0003DMG400004788, PGSC0003DMG400026163, PGSC0003DMG400028254, PGSC0003DMG400031498, PGSC0003DMG400019404, PGSC0003DMG400009047, PGSC0003DMG400026900, PGSC0003DMG400034534, PGSC0003DMG400000596, PGSC0003DMG400011154, PGSC0003DMG400015498, PGSC0003DMG400029394, PGSC0003DMG400023747, PGSC0003DMG400042107, PGSC0003DMG400042551, PGSC0003DMG400045736, PGSC0003DMG400012811, PGSC0003DMG400015161, PGSC0003DMG400021508, PGSC0003DMG400024764, PGSC0003DMG400027070, PGSC0003DMG400030603, PGSC0003DMG400004732, PGSC0003DMG400035747, PGSC0003DMG400002225
